Organism: Sorghum bicolor
Source: SorghumBicolorCyc table of 20230103 (computationally predicted pathway/genome database)

Reactions in order:
1. 5-amino-1-(5-phospho-β-D-ribosyl)imidazole + CO2 <=> 2 H+ + 5-amino-1-(5-phospho-D-ribosyl)imidazole-4-carboxylate (EC 4.1.1.21)
   enzyme: phosphoribosylaminoimidazole carboxylase, encoded by Sobic.003G028600
2. ATP + 5-amino-1-(5-phospho-D-ribosyl)imidazole-4-carboxylate + L-aspartate => H+ + ADP + phosphate + 5'-phosphoribosyl-4-(N-succinocarboxamide)-5-aminoimidazole (EC 6.3.2.6)
   enzyme: phosphoribosylaminoimidazole-succinocarboxamide synthase, encoded by Sobic.002G231500
3. 5'-phosphoribosyl-4-(N-succinocarboxamide)-5-aminoimidazole => fumarate + 5-amino-1-(5-phospho-D-ribosyl)imidazole-4-carboxamide (EC 4.3.2.2)
   enzyme: 5'-phosphoribosyl-4-(N-succinocarboxamide)-5-aminoimidazole lyase, encoded by Sobic.001G392500, Sobic.006G157000
4. an N10-formyltetrahydrofolate + 5-amino-1-(5-phospho-D-ribosyl)imidazole-4-carboxamide => a tetrahydrofolate + 5-formamido-1-(5-phospho-D-ribosyl)-imidazole-4-carboxamide (EC 2.1.2.3)
   enzyme: AICAR transformylase, encoded by Sobic.007G075200, Sobic.006G213400
5. 5-formamido-1-(5-phospho-D-ribosyl)-imidazole-4-carboxamide => IMP + H2O (EC 3.5.4.10)
   enzyme: IMP cyclohydrolase, encoded by Sobic.007G075200, Sobic.006G213400

Genes (6): Sobic.003G028600, Sobic.002G231500, Sobic.001G392500, Sobic.006G157000, Sobic.007G075200, Sobic.006G213400

This is the pathway inosine-5'-phosphate biosynthesis II

Identifier: PWY-6124
Synonyms: IMP biosynthesis II
Pathway class: Inosine-5'-phosphate Biosynthesis
Part of: superpathway of purine nucleotides de novo biosynthesis I
Linked pathways: 5-amino-1-(5-phospho-β-D-ribosyl)imidazole -> 5-Aminoimidazole Ribonucleotide Biosynthesis
Evidence in the reference record: computational

Summary (from the reference record of this pathway):
Summary from MetaCyc: De novo biosynthesis of purines starts with the synthesis of IMP, which can be converted to all other purines. In the bacterium Escherichia coli IMP is synthesized from 5-amino-1-(5-phospho-β-D-ribosyl)imidazole in 6 steps (see inosine-5'-phosphate biosynthesis I). In eukaryotes the pathway consists of only 5 steps. The difference is in the first two steps, which are replaced in eukaryotes with a single reaction. The first 3 steps of this pathway are catalyzed in the yeast Saccharomyces cerevisiae by individual enzymes, while the last two steps are catalyzed by a single multifunctional enzyme|. Saccharomyces cerevisiae possesses two isozymes of the multifunctional enzyme, encoded by the ADE16 and ADE17 genes. While these isozymes are indistinguishable with respect to activity, cellular location and subunit structure, they do differ in expression levels, and Ade17 is the major isozyme, accounting for approximately 90% activity[PMID 10877846, 9143321].
